Enzyme classification > EC_4 lyases > EC_4.2 carbon-oxygen lyase
Cenchrus purpureus, MapMan bin assignment (PLAZA 5.0)

Identifier: 50.4.2
Parent bin: Enzyme classification > EC_4 lyases

Genes assigned to this bin (43):
- GWHGAORA035371
- GWHGAORA027621
- GWHGAORA033584
- GWHGAORA032159
- GWHGAORA042590
- GWHGAORA011427
- GWHGAORA063038
- GWHGAORA057778
- GWHGAORA022495
- GWHGAORA013921
- GWHGAORA036718
- GWHGAORA059488
- GWHGAORA057638
- GWHGAORA013922
- GWHGAORA053746
- GWHGAORA021493
- GWHGAORA033582
- GWHGAORA038467
- GWHGAORA043394
- GWHGAORA008259
- GWHGAORA024104
- GWHGAORA063778
- GWHGAORA044199
- GWHGAORA053768
- GWHGAORA040347
- GWHGAORA005228
- GWHGAORA005274
- GWHGAORA022929
- GWHGAORA035724
- GWHGAORA055401
- GWHGAORA058846
- GWHGAORA012990
- GWHGAORA063037
- GWHGAORA052274
- GWHGAORA001294
- GWHGAORA062133
- GWHGAORA037478
- GWHGAORA045374
- GWHGAORA018271
- GWHGAORA017490
- GWHGAORA043391
- GWHGAORA002492
- GWHGAORA017476
